One subsystem of AGORA2 Alistipes onderdonkii ERR1022461, a genome-scale metabolic model of Alistipes onderdonkii ERR1022461, version 2.01: 41 reactions and 21 genes.

- AMP + ATP ⇌ 2 ADP in the cytosol. Adenylate Kinase (EC 2.7.4.3), encoded by ERR1022461.contigs.RAST.CDS.1825.
- AMP + triphosphate(5-) ⇌ ADP + Diphosphate in the cytosol. adenylate kinase (Inorganic triphosphate) (EC 2.7.4.3), encoded by ERR1022461.contigs.RAST.CDS.1825.
- ADPribose + H2O → AMP + 2 H+ + alpha-D-Ribose 5-phosphate in the cytosol. ADPribose Diphosphatase (EC 3.6.1.13), encoded by ERR1022461.contigs.RAST.CDS.367.
- L-aspartate + GTP + IMP → N6-(1,2-Dicarboxyethyl)-AMP + GDP + 2 H+ + phosphate in the cytosol. Adenylosuccinate Synthase (EC 6.3.4.4), encoded by ERR1022461.contigs.RAST.CDS.492.
- H2O + adenosine 3,5-bismonophosphate(4-) → AMP + phosphate in the cytosol. 3, 5-Bisphosphate Nucleotidase (EC 3.1.3.7, 3.1.3.97), encoded by ERR1022461.contigs.RAST.CDS.310.
- ATP + Cytidine → ADP + CMP + H+ in the cytosol. ATPcytidine 5-Phosphotransferase (EC 2.7.1.213, 2.7.1.48), encoded by ERR1022461.contigs.RAST.CDS.760 or ERR1022461.contigs.RAST.CDS.1835.
- Cytidine + GTP → CMP + GDP + H+ in the cytosol. cytidine kinase (GTP) (EC 2.7.1.213, 2.7.1.48), encoded by ERR1022461.contigs.RAST.CDS.760 or ERR1022461.contigs.RAST.CDS.1835.
- Cytidine + ITP(3-) → CMP + H+ + IDP(3-) in the cytosol. ITPcytidine 5-phosphotransferase (EC 2.7.4.14), encoded by ERR1022461.contigs.RAST.CDS.673 or ERR1022461.contigs.RAST.CDS.2117.
- ATP + CMP ⇌ ADP + CDP in the cytosol. Cytidylate Kinase (CMP) (EC 2.7.4.14, 2.7.4.25), encoded by ERR1022461.contigs.RAST.CDS.673 or ERR1022461.contigs.RAST.CDS.2117.
- ATP + dCMP ⇌ ADP + dCDP in the cytosol. Cytidylate Kinase (dCMP) (EC 2.7.4.13, 2.7.4.14, 2.7.4.25), encoded by ERR1022461.contigs.RAST.CDS.673 or ERR1022461.contigs.RAST.CDS.2117.
- ATP + Deoxyuridine → ADP + dUMP + H+ in the cytosol. Deoxyuridine Kinase (ATP:Deoxyuridine) (EC 2.7.1.145, 2.7.1.21), encoded by ERR1022461.contigs.RAST.CDS.2081.
- dUMP + 5,10-Methylenetetrahydrofolate → 7,8-Dihydrofolate + dTMP in the cytosol. Thymidylate Synthase (EC 2.1.1.45), encoded by ERR1022461.contigs.RAST.CDS.2749.
- ATP + dTMP → ADP + dTDP in the cytosol. DTMP Kinase (EC 2.7.4.12, 2.7.4.13, 2.7.4.9), encoded by ERR1022461.contigs.RAST.CDS.2293.
- ATP + dTDP ⇌ ADP + dTTP in the cytosol. Nucleoside-Diphosphate Kinase (ATP:dTDP) (EC 2.7.4.6), no gene assigned.
- Deoxyuridine + phosphate ⇌ 2-Deoxy-D-ribose 1-phosphate + uracil in the cytosol. Deoxyuridine Phosphorylase (EC 2.4.2.1, 2.4.2.2, 2.4.2.3, 2.4.2.4), encoded by ERR1022461.contigs.RAST.CDS.821 or ERR1022461.contigs.RAST.CDS.2466.
- H2O + IMP + NAD+ → H+ + NADH + Xanthosine 5-phosphate in the cytosol. IMP Dehydrogenase (EC 1.1.1.205), encoded by ERR1022461.contigs.RAST.CDS.2318.
- ATP + L-glutamine + H2O + Xanthosine 5-phosphate → AMP + L-glutamate + GMP + 2 H+ + Diphosphate in the cytosol. GMP Synthase (EC 6.3.5.2), encoded by ERR1022461.contigs.RAST.CDS.2316.
- ATP + GMP ⇌ ADP + GDP in the cytosol. Guanylate Kinase (GMP:ATP) (EC 2.7.4.8), encoded by ERR1022461.contigs.RAST.CDS.963.
- dATP + GMP ⇌ dADP + GDP in the cytosol. guanylate kinase (GMPdATP) (EC 2.7.4.8), encoded by ERR1022461.contigs.RAST.CDS.963.
- ATP + dAMP(2-) ⇌ ADP + dADP in the cytosol. ATP:AMP Phosphotransferase Ec:2.7.4.11, encoded by ERR1022461.contigs.RAST.CDS.1825.
- GMP + H2O → Guanosine + phosphate in the cytosol. 5-Nucleotidase (GMP) (EC 3.1.3.5), encoded by ERR1022461.contigs.RAST.CDS.1834.
- H2O + Xanthosine 5-phosphate → phosphate + xanthosine in the cytosol. 5-Nucleotidase (XMP) (EC 3.1.3.5), encoded by ERR1022461.contigs.RAST.CDS.1834.
- phosphate + xanthosine ⇌ alpha-D-Ribose 1-phosphate + Xanthine in the cytosol. Purine-Nucleoside Phosphorylase (Xanthosine) (EC 2.4.2.-, 2.4.2.1), encoded by ERR1022461.contigs.RAST.CDS.821 or ERR1022461.contigs.RAST.CDS.2466.
- Adenosine + phosphate ⇌ Adenine + alpha-D-Ribose 1-phosphate in the cytosol. Purine-Nucleoside Phosphorylase (Adenosine) (EC 2.4.2.1), encoded by ERR1022461.contigs.RAST.CDS.821 or ERR1022461.contigs.RAST.CDS.2466.
- ATP + GDP ⇌ ADP + GTP in the cytosol. Nucleoside-Diphosphate Kinase (ATP:GDP) (EC 2.7.4.6), no gene assigned.
- ATP + UDP ⇌ ADP + UTP in the cytosol. Nucleoside-Diphosphate Kinase (ATP:UDP) (EC 2.7.4.6), no gene assigned.
- ATP + Ammonium + UTP → ADP + CTP + 2 H+ + phosphate in the cytosol. CTP Synthase (NH3) (EC 6.3.4.2), encoded by ERR1022461.contigs.RAST.CDS.276.
- CTP + Reduced thioredoxin → dCTP + H2O + Oxidized thioredoxin in the cytosol. ribonucleoside-triphosphate reductase (CTP) (EC 1.17.4.2), encoded by ERR1022461.contigs.RAST.CDS.1362.
- Cytidine + UTP → CMP + H+ + UDP in the cytosol. UTPcytidine 5-phosphotransferase (EC 2.7.1.48), encoded by ERR1022461.contigs.RAST.CDS.760 or ERR1022461.contigs.RAST.CDS.1835.
- Reduced thioredoxin + UTP → dUTP + H2O + Oxidized thioredoxin in the cytosol. ribonucleoside-triphosphate reductase (UTP) (EC 1.17.4.2), encoded by ERR1022461.contigs.RAST.CDS.1362.
- AMP + H2O → Adenosine + phosphate in the cytosol. 5-Nucleotidase (AMP) (EC 3.1.3.5), encoded by ERR1022461.contigs.RAST.CDS.1834.
- H2O + Guanosine 3,5-bis(diphosphate) → GDP + Diphosphate in the cytosol. guanosine-3,5-bis(diphosphate) 3-diphosphatase (EC 3.1.7.2), encoded by ERR1022461.contigs.RAST.CDS.999.
- ATP + Reduced thioredoxin → dATP + H2O + Oxidized thioredoxin in the cytosol. ribonucleoside-triphosphate reductase (ATP) (EC 1.17.4.2), encoded by ERR1022461.contigs.RAST.CDS.1362.
- GTP + Reduced thioredoxin → dGTP + H2O + Oxidized thioredoxin in the cytosol. ribonucleoside-triphosphate reductase (GTP) (EC 1.17.4.2), encoded by ERR1022461.contigs.RAST.CDS.1362.
- ATP + Thymidine → ADP + dTMP + H+ in the cytosol. Thymidine Kinase (ATP:Thymidine) (EC 2.7.1.145, 2.7.1.21), encoded by ERR1022461.contigs.RAST.CDS.2081.
- ATP + UMP → ADP + UDP in the cytosol. uridylate kinase (UMP) (EC 2.7.4.22), no gene assigned.
- ATP + 2-deoxyadenosine → ADP + dAMP(2-) + H+ in the cytosol. Deoxyadenosine Kinase (EC 2.7.1.145, 2.7.1.74, 2.7.1.76), encoded by ERR1022461.contigs.RAST.CDS.306 and ERR1022461.contigs.RAST.CDS.306.
- dAMP(2-) + H2O → 2-deoxyadenosine + phosphate in the cytosol. 5-Nucleotidase (dAMP) (EC 3.1.3.5, 3.1.3.89), encoded by ERR1022461.contigs.RAST.CDS.1834.
- ATP + dGMP ⇌ ADP + dGDP in the cytosol. Deoxyguanylate Kinase (dGMP:ATP) (EC 2.7.4.12, 2.7.4.13, 2.7.4.8), encoded by ERR1022461.contigs.RAST.CDS.963.
- dGMP + H2O → Deoxyguanosine + phosphate in the cytosol. 5-Nucleotidase (dGMP) (EC 3.1.3.5, 3.1.3.89), encoded by ERR1022461.contigs.RAST.CDS.1834.
- ATP + Deoxyguanosine → ADP + dGMP + H+ in the cytosol. ATP:Deoxyguanosine 5-Phosphotransferase (EC 2.7.1.113), encoded by ERR1022461.contigs.RAST.CDS.306 and ERR1022461.contigs.RAST.CDS.306.

Genes: ERR1022461.contigs.RAST.CDS.1825, ERR1022461.contigs.RAST.CDS.367, ERR1022461.contigs.RAST.CDS.492, ERR1022461.contigs.RAST.CDS.310, ERR1022461.contigs.RAST.CDS.276, ERR1022461.contigs.RAST.CDS.760, ERR1022461.contigs.RAST.CDS.1835, ERR1022461.contigs.RAST.CDS.673, ERR1022461.contigs.RAST.CDS.2117, ERR1022461.contigs.RAST.CDS.306, ERR1022461.contigs.RAST.CDS.963, ERR1022461.contigs.RAST.CDS.2293, ERR1022461.contigs.RAST.CDS.2081, ERR1022461.contigs.RAST.CDS.821, ERR1022461.contigs.RAST.CDS.2466, ERR1022461.contigs.RAST.CDS.2316, ERR1022461.contigs.RAST.CDS.2318, ERR1022461.contigs.RAST.CDS.1834, ERR1022461.contigs.RAST.CDS.999, ERR1022461.contigs.RAST.CDS.1362, ERR1022461.contigs.RAST.CDS.2749

Subsystem: Nucleotide interconversion